Pathway: Thiamine metabolism - Allochromatium vinosum
KEGG pathway alv00730
Organism: Allochromatium vinosum (Prokaryotes > Bacteria > other Gammaproteobacteria > Allochromatium)
Projected from a reference pathway through KEGG orthologs, so not all of it need apply to this organism.
Class: Metabolism > Metabolism of cofactors and vitamins

Thiamine biosynthesis, prokaryotes, AIR (+ DXP/glycine) => TMP/TPP (module M00895, partly present)
1) Sulfur-carrier protein => Adenylyl-[sulfur-carrier protein]. Reaction R07459. No gene is listed for this step.
2) Adenylyl-[sulfur-carrier protein] => Thiocarboxy-[sulfur-carrier protein]. Reaction R07461. No gene is listed for this step.
3) New starting compound: Glycine => Iminoglycine. Glycine + Oxygen <=> Iminoglycine + Hydrogen peroxide (R07463, EC 1.4.3.19). Catalysed by glycine oxidase: Alvin_1597.
4) 1-Deoxy-D-xylulose 5-phosphate + Iminoglycine + Thiocarboxy-[sulfur-carrier protein] => 2-[(2R,5Z)-2-Carboxy-4-methylthiazol-5(2H)-ylidene]ethyl phosphate. 1-Deoxy-D-xylulose 5-phosphate + Iminoglycine + Thiocarboxy-[sulfur-carrier protein] <=> 2-[(2R,5Z)-2-Carboxy-4-methylthiazol-5(2H)-ylidene]ethyl phosphate + Sulfur-carrier protein + 2 H2O (R10247, EC 2.8.1.10). Catalysed by thiazole synthase: Alvin_2728.
5) 2-[(2R,5Z)-2-Carboxy-4-methylthiazol-5(2H)-ylidene]ethyl phosphate => 2-(2-Carboxy-4-methylthiazol-5-yl)ethyl phosphate. Reaction R09977. No gene is listed for this step.
6) New starting compound: Aminoimidazole ribotide => 4-Amino-2-methyl-5-(phosphooxymethyl)pyrimidine. Aminoimidazole ribotide + S-Adenosyl-L-methionine <=> 4-Amino-2-methyl-5-(phosphooxymethyl)pyrimidine + 5'-Deoxyadenosine + L-Methionine + Formate + CO (R03472, EC 4.1.99.17). Catalysed by phosphomethylpyrimidine synthase: Alvin_0058.
7) 4-Amino-2-methyl-5-(phosphooxymethyl)pyrimidine => 4-Amino-5-hydroxymethyl-2-methylpyrimidine diphosphate. ATP + 4-Amino-2-methyl-5-(phosphooxymethyl)pyrimidine <=> ADP + 4-Amino-5-hydroxymethyl-2-methylpyrimidine diphosphate (R04509, EC 2.7.4.7). Catalysed by hydroxymethylpyrimidine/phosphomethylpyrimidine kinase: Alvin_0105.
8) 4-Amino-5-hydroxymethyl-2-methylpyrimidine diphosphate + 2-(2-Carboxy-4-methylthiazol-5-yl)ethyl phosphate => Thiamin monophosphate. 4-Amino-5-hydroxymethyl-2-methylpyrimidine diphosphate + 2-(2-Carboxy-4-methylthiazol-5-yl)ethyl phosphate <=> Thiamin monophosphate + Diphosphate + CO2 (R10712, EC 2.5.1.3). Catalysed by thiamine-phosphate pyrophosphorylase: Alvin_0104.
9) Thiamin monophosphate => Thiamin diphosphate. ATP + Thiamin monophosphate <=> ADP + Thiamin diphosphate (R00617, EC 2.7.4.16). Catalysed by thiamine-monophosphate kinase: Alvin_1766.

Thiamine salvage pathway, HMP/HET => TMP (module M00899, partly present)
1) 5-(2-Hydroxyethyl)-4-methylthiazole => 4-Methyl-5-(2-phosphooxyethyl)thiazole. Reaction R04448. No gene is listed for this step.
2) New starting compound: 4-Amino-5-hydroxymethyl-2-methylpyrimidine => 4-Amino-2-methyl-5-(phosphooxymethyl)pyrimidine. ATP + 4-Amino-5-hydroxymethyl-2-methylpyrimidine <=> ADP + 4-Amino-2-methyl-5-(phosphooxymethyl)pyrimidine (R03471, EC 2.7.1.49). Catalysed by hydroxymethylpyrimidine/phosphomethylpyrimidine kinase: Alvin_0105.
3) 4-Amino-2-methyl-5-(phosphooxymethyl)pyrimidine => 4-Amino-5-hydroxymethyl-2-methylpyrimidine diphosphate. Reaction R04509 (Alvin_0105), as in step 7 of module M00895.
4) 4-Amino-5-hydroxymethyl-2-methylpyrimidine diphosphate + 4-Methyl-5-(2-phosphooxyethyl)thiazole => Thiamin monophosphate. 4-Amino-5-hydroxymethyl-2-methylpyrimidine diphosphate + 4-Methyl-5-(2-phosphooxyethyl)thiazole <=> Diphosphate + Thiamin monophosphate (R03223, EC 2.5.1.3). Catalysed by thiamine-phosphate pyrophosphorylase: Alvin_0104.

Further reactions
Thiamin diphosphate => Thiamin triphosphate. Thiamin diphosphate + ADP <=> Thiamin triphosphate + AMP (R11319, EC 2.7.4.3). Catalysed by adenylate kinase: Alvin_1417.
D-Glyceraldehyde 3-phosphate + Pyruvate => 1-Deoxy-D-xylulose 5-phosphate. Pyruvate + D-Glyceraldehyde 3-phosphate <=> 1-Deoxy-D-xylulose 5-phosphate + CO2 (R05636, EC 2.2.1.7). Catalysed by 1-deoxy-D-xylulose-5-phosphate synthase: Alvin_0437.
[Enzyme]-cysteine + L-Cysteine => [Enzyme]-S-sulfanylcysteine. [Enzyme]-cysteine + L-Cysteine <=> [Enzyme]-S-sulfanylcysteine + L-Alanine (R07460, EC 2.8.1.7). Catalysed by cysteine desulfurase: Alvin_1401.

Other genes on the map
Alvin_2115: ribosome small subunit-dependent GTPase
